Sulfur metabolism in Pseudomonas caeni DSM 24390
Subsystem of EMBL GEMs Pseudomonas caeni DSM 24390, a genome-scale metabolic model of Pseudomonas caeni DSM 24390. It holds 4 reactions and 4 genes.
The model file names no subsystems; reactions are grouped by the subsystem or pathway that their identifiers have in BiGG, VMH, KEGG or MetaCyc, so a group may be only a fragment of its pathway.

1. Adenosine 5'-phosphosulfate reductase;, EC 1.8.4.10
   Adenosine 5'-phosphosulfate + Reduced thioredoxin => AMP + 2 H+ + Sulfite + Oxidized thioredoxin  (cytosol)
   Genes: WP_022966874.1

2. Sulfite reductase (NADPH2), EC 1.8.1.2
   5 H+ + 3 NADPH + Sulfite => 3 H2O + Hydrogen sulfide + 3 NADP+  (cytosol)
   Genes: WP_022965963.1 and WP_022966658.1

3. FMNH2 dependent monooxygenase
   Reduced FMN + O2 + Taurine => Aminoacetaldehyde + FMN + H+ + H2O + Sulfite  (cytosol)

4. Aminoacetaldehyde oxidation
   Aminoacetaldehyde + H2O + NAD+ => Glycine + 2 H+ + NADH  (cytosol)
   Genes: WP_022965184.1

Genes: WP_022965184.1, WP_022966874.1, WP_022965963.1, WP_022966658.1